Tricarboxylic acid cycle in Bartonella rattimassiliensis 15908

Class: Carbohydrate metabolism. Proteins placed by automatic annotation (unreviewed entries).

Sub-pathway: isocitrate from oxaloacetate
Step 1 of 2: citrate synthase (unknown stereospecificity) (EC 2.3.3.16); citrate (Si)-synthase (EC 2.3.3.1). Genes: MCY_00365 (J0QNF9)
  oxaloacetate + acetyl-CoA + H2O = citrate + CoA + H(+) [RHEA:16845]
Step 2 of 2: aconitate hydratase (EC 4.2.1.3); 2-methylisocitrate dehydratase (EC 4.2.1.99). Genes: MCY_01073 (J1JLF5)
  citrate = D-threo-isocitrate [RHEA:10336]
  (2S,3R)-3-hydroxybutane-1,2,3-tricarboxylate = 2-methyl-cis-aconitate + H2O [RHEA:17941]

Sub-pathway: succinate from succinyl-CoA (ligase route)
Step 1 of 1: succinate--CoA ligase (ADP-forming) (EC 6.2.1.5); succinate--CoA ligase (GDP-forming) (EC 6.2.1.4). Genes: sucD (MCY_00949, J0ZBU6)
  succinate + ATP + CoA = succinyl-CoA + ADP + phosphate [RHEA:17661]
  GTP + succinate + CoA = succinyl-CoA + GDP + phosphate [RHEA:22120]
Step 1 of 1: succinate--CoA ligase (ADP-forming) (EC 6.2.1.5); succinate--CoA ligase (GDP-forming) (EC 6.2.1.4); malate--CoA ligase (EC 6.2.1.9). Genes: sucC (MCY_00950, J0QQS0)
  succinate + ATP + CoA = succinyl-CoA + ADP + phosphate [RHEA:17661]
  GTP + succinate + CoA = succinyl-CoA + GDP + phosphate [RHEA:22120]
  (S)-malate + ATP + CoA = (S)-malyl-CoA + ADP + phosphate [RHEA:26193]

Sub-pathway: fumarate from succinate (eukaryal route)
Step 1 of 1: succinate dehydrogenase (EC 1.3.5.1). Genes: MCY_00200 (J0QN08), MCY_00199 (J1JRM5)
  a quinone + succinate = fumarate + a quinol [RHEA:40523]

Sub-pathway: (S)-malate from fumarate
Step 1 of 1: fumarate hydratase (EC 4.2.1.2). Genes: fumC (MCY_00076, J1JTG6)
  (S)-malate = fumarate + H2O [RHEA:12460]

Not placed at a step:
Other members. Genes: MCY_00201 (J1JQJ2)
